# Protein biosynthesis > organelle machinery > plastidial ribosome > small ribosomal subunit proteome > component psPSRP4

Organism: Acer truncatum
Source: MapMan bin assignment (PLAZA 5.0)

Genes assigned to this bin (1):
- Atru.chr8.2216

Identifier: 17.7.2.2.24
Parent bin: Protein biosynthesis > organelle machinery > plastidial ribosome > small ribosomal subunit proteome
